One subsystem of Gut microbiome atlas model msp_0024, a genome-scale metabolic model of Hungatella effluvii (metagenomic species pangenome msp_0024): 3 reactions.
The model file names no subsystems; reactions are grouped by the subsystem or pathway that their identifiers have in BiGG, VMH, KEGG or MetaCyc, so a group may be only a fragment of its pathway.

1. L-Alanine racemase, EC 5.1.1.1
   L-Alanine <=> D-Alanine  (cytosol)

2. D-AlanineD-Alanine ligase (ADP-forming), EC 6.3.2.4
   ATP + 2 D-Alanine => ADP + Phosphate + H+ + Ala-Ala  (cytosol)

3. D-Alanine:poly(ribitol phosphate) ligase (AMP-forming), EC 6.1.1.13
   ATP + D-Alanine + (Ribitol phosphate)n <=> PPi + AMP + O-D-Alanyl-poly(ribitol phosphate)  (cytosol)

Subsystem: D-Alanine metabolism